L-cysteine biosynthesis in Formivibrio citricus

Class: Amino-acid biosynthesis. Proteins placed by automatic annotation (unreviewed entries).

Sub-pathway: L-cysteine from L-serine
Step 2 of 2: cysteine synthase (EC 2.5.1.47). Genes: SAMN05660284_00308 (A0A1I4VPX5), SAMN05660284_02198 (A0A1I5BKZ4)
  O-acetyl-L-serine + hydrogen sulfide = L-cysteine + acetate [RHEA:14829]
